Urate degradation in Amycolatopsis saalfeldensis

Class: Purine metabolism. Proteins placed by automatic annotation (unreviewed entries).

Sub-pathway: (S)-allantoin from urate
Step 1 of 3: factor independent urate hydroxylase (EC 1.7.3.3). Genes: SAMN04489732_101251 (A0A1H8Q9G6), SAMN04489732_116187 (A0A1H8YHL3)
  urate + O2 + H2O = 5-hydroxyisourate + H2O2 [RHEA:21368]
